EMBL GEMs Lactobacillus ceti DSM 22408: Fatty Acid Metabolism
Organism: Lactobacillus ceti DSM 22408
7 reactions.
The model file names no subsystems; reactions are grouped by the subsystem or pathway that their identifiers have in BiGG, VMH, KEGG or MetaCyc, so a group may be only a fragment of its pathway.

- H+ + NADPH + O2 + Palmitoyl-CoA (n-C16:0CoA) -> 2 H2O + Hexadecenoyl-CoA (n-C16:1CoA) + NADP+ in the cytosol. Palmitoyl CoA desaturase  n C160CoA   n C161CoA (EC 1.14.19.1), no gene assigned.
- H+ + NADPH + O2 + Stearoyl-CoA (n-C18:0CoA) -> 2 H2O + NADP+ + Octadecenoyl-CoA (n-C18:1CoA) in the cytosol. Stearoyl CoA desaturase  n C180CoA   n C181CoA (EC 1.14.19.1), no gene assigned.
- ATP + 9 CoA + 7 FAD + 8 H2O + 8 NAD+ + Octadecenoate (n-C18:1) -> 9 Acetyl-CoA + AMP + 7 FADH2 + 8 H+ + 8 NADH + Diphosphate in the cytosol. FAO10, no gene assigned.
- Acetyl-CoA + 8 H+ + 3 Malonyl-CoA + 6 NADPH -> 3 CO2 + 4 CoA + 2 H2O + 6 NADP+ + Octanoate (n-C8:0) in the cytosol. Fatty acid synthase  n C80   lumped reaction (EC 2.3.1.85), no gene assigned.
- Dodecanoate (n-C12:0) + 3 H+ + Malonyl-CoA + 2 NADPH -> CO2 + CoA + H2O + 2 NADP+ + Tetradecanoate (n-C14:0) in the cytosol. Fatty acid synthase  n C140 (EC 2.3.1.85), no gene assigned.
- 3 H+ + Malonyl-CoA + 2 NADPH + Octadecanoate (n-C18:0) -> CO2 + CoA + H2O + 2 NADP+ + Arachidic acid in the cytosol. FAS200, no gene assigned.
- H2O + Phosphatidyl 1D myo inositol -> 1,2-Diacyl-sn-glycerol (dihexadecanoyl, n-C16:0) + H+ + 1D-myo-Inositol 1-phosphate in the cytosol. PLCD, no gene assigned.